# RNA biosynthesis > transcriptional regulation > AP2/ERF  transcription factor superfamily > transcription factor (ERF)

Organism: Magnolia biondii
Source: MapMan bin assignment (PLAZA 5.0)

Genes assigned to this bin (41):
MBI02_g02997_MAGBIO, MBI02_g32394_MAGBIO, MBI04_g07219_MAGBIO, MBI04_g07221_MAGBIO, MBI04_g07578_MAGBIO, MBI04_g09713_MAGBIO, MBI04_g41684_MAGBIO, MBI06_g02235_MAGBIO, MBI06_g34200_MAGBIO, MBI07_g06439_MAGBIO, MBI07_g06440_MAGBIO, MBI07_g07561_MAGBIO, MBI07_g20441_MAGBIO, MBI07_g35977_MAGBIO, MBI07_g41210_MAGBIO, MBI09_g13288_MAGBIO, MBI10_g16783_MAGBIO, MBI10_g39638_MAGBIO, MBI10_g44021_MAGBIO, MBI10_g46972_MAGBIO, MBI11_g47646_MAGBIO, MBI12_g31185_MAGBIO, MBI13_g01680_MAGBIO, MBI14_g08145_MAGBIO, MBI14_g42867_MAGBIO,
MBI15_g32285_MAGBIO, MBI15_g36092_MAGBIO, MBI16_g31794_MAGBIO, MBI17_g34064_MAGBIO, MBI18_g00855_MAGBIO, MBI18_g01957_MAGBIO, MBI18_g03884_MAGBIO, MBI18_g13170_MAGBIO, MBI18_g21797_MAGBIO, MBI18_g21961_MAGBIO, MBI18_g28879_MAGBIO, MBI19_g03681_MAGBIO, MBI19_g20763_MAGBIO, MBI19_g29457_MAGBIO, MBI19_g32857_MAGBIO, MBI19_g32858_MAGBIO

Identifier: 15.5.7.1
Parent bin: RNA biosynthesis > transcriptional regulation > AP2/ERF  transcription factor superfamily
